# Vitamin B6 metabolism - Mycolicibacterium vaccae
KEGG pathway mvq00750
Organism: Mycolicibacterium vaccae (Prokaryotes > Bacteria > Actinomycetota > Mycolicibacterium)
Genes are placed on KEGG's reference pathway by orthology. The organism may not use every step.
Class: Metabolism > Metabolism of cofactors and vitamins

Reactions:
* 2-Oxo-3-hydroxy-4-phosphobutanoate <=> O-Phospho-4-hydroxy-L-threonine. O-Phospho-4-hydroxy-L-threonine + 2-Oxoglutarate <=> 2-Oxo-3-hydroxy-4-phosphobutanoate + L-Glutamate (R05085, EC 2.6.1.52). Catalysed by phosphoserine aminotransferase: serC (MYVA_4841).
* Pyridoxine phosphate => Pyridoxal phosphate. Pyridoxine phosphate + Oxygen <=> Hydrogen peroxide + Pyridoxal phosphate (R00278, EC 1.4.3.5). Catalysed by pyridoxamine 5'-phosphate oxidase: MYVA_4832.
* D-Ribose 5-phosphate + D-Glyceraldehyde 3-phosphate + L-Glutamine => Pyridoxal phosphate. D-Ribose 5-phosphate + D-Glyceraldehyde 3-phosphate + L-Glutamine <=> Pyridoxal phosphate + L-Glutamate + 3 H2O + Orthophosphate (R10089, EC 4.3.3.6). Catalysed by pyridoxal 5'-phosphate synthase pdxS subunit: MYVA_2457, MYVA_5908; pyridoxal 5'-phosphate synthase pdxT subunit: MYVA_2459.
* O-Phospho-4-hydroxy-L-threonine => 4-Hydroxy-L-threonine. O-Phospho-4-hydroxy-L-threonine + H2O <=> 4-Hydroxy-L-threonine + Orthophosphate (R05086, EC 4.2.3.1). Catalysed by threonine synthase: thrC (MYVA_4162).
* Pyridoxine <=> Pyridoxal. Pyridoxine + NADP+ <=> Pyridoxal + NADPH + H+ (R01708, EC 1.1.1.65). Catalysed by pyridoxine 4-dehydrogenase: MYVA_5362, MYVA_2448.
* Pyridoxine <=> Pyridoxal. Pyridoxine + Oxygen <=> Pyridoxal + Hydrogen peroxide (R01711, EC 1.4.3.5). Catalysed by pyridoxamine 5'-phosphate oxidase: MYVA_4832.
* Pyridoxamine phosphate => Pyridoxal phosphate. Pyridoxamine phosphate + H2O + Oxygen <=> Pyridoxal phosphate + Ammonia + Hydrogen peroxide (R00277, EC 1.4.3.5). Catalysed by pyridoxamine 5'-phosphate oxidase: MYVA_4832.
* Pyridoxamine <=> Pyridoxal. Pyridoxamine + H2O + Oxygen <=> Pyridoxal + Ammonia + Hydrogen peroxide (R01710, EC 1.4.3.5). Catalysed by pyridoxamine 5'-phosphate oxidase: MYVA_4832.

Modules complete in this genome:
* Pyridoxal phosphate biosynthesis, R5P + glyceraldehyde-3P + glutamine => pyridoxal-P (M00916)
